A KEGG organism pathway
Organism: Lactococcus allomyrinae (Prokaryotes > Bacteria > Bacilli > Lactococcus)
The steps and any description are KEGG's general ones. This genome's genes are matched to them by orthology.

Reactions:
- L-Glutamate <=> Ammonia + 2-Oxoglutarate. L-Glutamate + NADP+ + H2O <=> 2-Oxoglutarate + Ammonia + NADPH + H+ (R00248, EC 1.4.1.13, 1.4.1.4). Catalysed by glutamate dehydrogenase (NADP+): D7I46_11765; glutamate synthase (NADPH) small chain: D7I46_04325.
- L-Glutamine + 2-Oxoglutarate => L-Glutamate. 2 L-Glutamate + NADP+ <=> L-Glutamine + 2-Oxoglutarate + NADPH + H+ (R00114, EC 1.4.1.13). Catalysed by glutamate synthase (NADPH) small chain: D7I46_04325.
- L-Glutamate => L-Glutamine. ATP + L-Glutamate + Ammonia <=> ADP + Orthophosphate + L-Glutamine (R00253, EC 6.3.1.2). Catalysed by glutamine synthetase: glnA (D7I46_09365).
- L-Glutamine => Ammonia + L-Glutamate. L-Glutamine + H2O <=> L-Glutamate + Ammonia (R00256, EC 3.5.1.2, 6.3.5.5). Catalysed by carbamoyl-phosphate synthase small subunit: D7I46_05830; phosphoribosylformylglycinamidine synthase subunit PurQ / glutaminase: purQ (D7I46_02255).
- L-Glutamine => Carbamoyl phosphate. 2 ATP + L-Glutamine + HCO3- + H2O <=> 2 ADP + Orthophosphate + L-Glutamate + Carbamoyl phosphate (R00575, EC 6.3.5.5). Catalysed by carbamoyl-phosphate synthase small subunit: D7I46_05830.
- L-Glutamine => 5-Phosphoribosylamine. 5-Phosphoribosylamine + Diphosphate + L-Glutamate <=> L-Glutamine + 5-Phospho-alpha-D-ribose 1-diphosphate + H2O (R01072, EC 2.4.2.14). Catalysed by amidophosphoribosyltransferase: D7I46_02305.
- L-Alanine <=> Pyruvate. L-Alanine + 2-Oxoglutarate <=> Pyruvate + L-Glutamate (R00258, EC 2.6.1.2). Catalysed by alanine-synthesizing transaminase: D7I46_10835.
- L-Asparagine => L-Aspartate. L-Asparagine + H2O <=> L-Aspartate + Ammonia (R00485, EC 3.5.1.1). Catalysed by L-asparaginase: D7I46_01705.
- L-Aspartate <=> D-Aspartate (R00491, EC 5.1.1.13). Catalysed by aspartate racemase: D7I46_09755.
- L-Aspartate <=> L-Asparagine. ATP + L-Aspartate + L-Glutamine + H2O <=> AMP + Diphosphate + L-Asparagine + L-Glutamate (R00578, EC 6.3.5.4). Catalysed by asparagine synthase (glutamine-hydrolysing): D7I46_12250, asnB (D7I46_09765).
- L-Asparagine => 2-Oxosuccinamate. L-Asparagine + 2-Oxo acid <=> 2-Oxosuccinamate + L-Amino acid (R01346, EC 2.6.1.14). Catalysed by asparagine---oxo-acid transaminase: D7I46_07120.
- L-Aspartate => N6-(1,2-Dicarboxyethyl)-AMP. GTP + IMP + L-Aspartate <=> GDP + Orthophosphate + N6-(1,2-Dicarboxyethyl)-AMP (R01135, EC 6.3.4.4). Catalysed by adenylosuccinate synthase: D7I46_07765.
- N6-(1,2-Dicarboxyethyl)-AMP => Fumarate. N6-(1,2-Dicarboxyethyl)-AMP <=> Fumarate + AMP (R01083, EC 4.3.2.2). Catalysed by adenylosuccinate lyase: purB (D7I46_06065).
- L-Aspartate => N-Carbamoyl-L-aspartate. Carbamoyl phosphate + L-Aspartate <=> Orthophosphate + N-Carbamoyl-L-aspartate (R01397, EC 2.1.3.2). Catalysed by aspartate carbamoyltransferase catalytic subunit: D7I46_05835.
- L-Aspartate => N-(L-Arginino)succinate. ATP + L-Citrulline + L-Aspartate <=> AMP + Diphosphate + N-(L-Arginino)succinate (R01954, EC 6.3.4.5). Catalysed by argininosuccinate synthase: D7I46_10700.
- N-(L-Arginino)succinate => Fumarate. N-(L-Arginino)succinate <=> Fumarate + L-Arginine (R01086, EC 4.3.2.1). Catalysed by argininosuccinate lyase: argH (D7I46_10705).

The pathway described above: Alanine, aspartate and glutamate metabolism - Lactococcus allomyrinae
KEGG pathway lact00250
Class: Metabolism > Amino acid metabolism
